Lipoate biosynthesis in Endozoicomonas euniceicola EF212

Genome GCF_025562755.1 (Gammaproteobacteria); 2 of 3 orthologous groups present.

- LipA, Lipoate synthase (COG0320; EC 2.8.1.8): NX720_RS06180 (WP_262600110.1, 341 aa)
- LipB, Lipoate-protein ligase B (COG0321; EC 2.3.1.181): NX720_RS06185 (WP_318654105.1, 218 aa)
Not found in this genome: LplA (COG0095)
